Organism: Salegentibacter agarivorans. Proteins placed by automatic annotation (unreviewed entries).

Sub-pathway: L-valine from pyruvate
Step 1 of 4: acetolactate synthase (EC 2.2.1.6). Genes: SAMN04488033_101234 (A0A1I2JZN1), SAMN04488033_101233 (A0A1I2JZX9)
  2 pyruvate + H(+) = (2S)-2-acetolactate + CO2 [RHEA:25249]
Step 2 of 4: ketol-acid reductoisomerase (NADP(+)) (EC 1.1.1.86); ketol-acid reductoisomerase [NAD(P)(+)] (EC 1.1.1.383). Genes: ilvC (SAMN04488033_101235, A0A1I2K3K1)
  (2R)-2,3-dihydroxy-3-methylbutanoate + NADP(+) = (2S)-2-acetolactate + NADPH + H(+) [RHEA:22068]
  (2R,3R)-2,3-dihydroxy-3-methylpentanoate + NADP(+) = (S)-2-ethyl-2-hydroxy-3-oxobutanoate + NADPH + H(+) [RHEA:13493]
Step 3 of 4: dihydroxy-acid dehydratase (EC 4.2.1.9). Genes: ilvD (SAMN04488033_101232, A0A1I2JX80)
  (2R)-2,3-dihydroxy-3-methylbutanoate = 3-methyl-2-oxobutanoate + H2O [RHEA:24809]
  (2R,3R)-2,3-dihydroxy-3-methylpentanoate = (S)-3-methyl-2-oxopentanoate + H2O [RHEA:27694]

Pathway: L-valine biosynthesis (amino-acid biosynthesis) in Salegentibacter agarivorans.
